A KEGG organism pathway
Organism: Stieleria neptunia (Prokaryotes > Bacteria > Planctomycetota > Stieleria)
Derived from the reference map by orthology, which does not show that the pathway is active here.

Interactions and regulation (reference wiring, genes placed by orthology):
  Key: -> activation, -| inhibition, => induced expression, =| repressed expression, --- binding, -+- dissociation, ..> indirect effect, -/- lost interaction, ... state change.
  cysO/moaD --- moeB_2/moeZ_1
  cysO/moaD -> moaE
  iscS_1/iscS_2/nifS -> moeB_2/moeZ_1

Genes:
  iscS_1 (Enr13x_24760): Cysteine desulfurase [K04487; EC 2.8.1.7]
  iscS_2 (Enr13x_61970): Cysteine desulfurase [K04487; EC 2.8.1.7]
  nifS (Enr13x_79040): Cysteine desulfurase [K04487; EC 2.8.1.7]
  mnmA (Enr13x_22610): tRNA-specific 2-thiouridylase MnmA [K00566; EC 2.8.1.13]
  moaE (Enr13x_62090): Molybdopterin synthase catalytic subunit [K03635; EC 2.8.1.12]
  moaA_1 (Enr13x_10390): Cyclic pyranopterin monophosphate synthase [K03639; EC 4.1.99.22]
  cysO (Enr13x_26030): Sulfur carrier protein CysO [K03636]
  moaD (Enr13x_62100): Molybdopterin synthase sulfur carrier subunit [K03636]
  moeB_2 (Enr13x_27560): Molybdopterin-synthase adenylyltransferase [K21029; EC 2.7.7.80]
  moeZ_1 (Enr13x_26040): putative adenylyltransferase/sulfurtransferase MoeZ [K21147; EC 2.7.7.80, 2.7.7.-, 2.8.1.11, 2.8.1.-]
  moaC (Enr13x_13330): Cyclic pyranopterin monophosphate synthase accessory protein [K03637; EC 4.6.1.17]
  mog (Enr13x_40560): Molybdopterin adenylyltransferase [K03831; EC 2.7.7.75]
  thiS (Enr13x_64330): Sulfur carrier protein ThiS [K03154]

Name of this pathway: Sulfur relay system - Stieleria neptunia
KEGG pathway snep04122
Class: Genetic Information Processing > Folding, sorting and degradation
